Tetrahydrofolate interconversion in Hyphomicrobium facile

Class: One-carbon metabolism. Proteins placed by automatic annotation (unreviewed entries).

Member: glycine hydroxymethyltransferase (EC 2.1.2.1); D-alanine 2-hydroxymethyltransferase (EC 2.1.2.7). Genes: glyA (SAMN04488557_1928, A0A1I7NFB8)
  (6R)-5,10-methylene-5,6,7,8-tetrahydrofolate + glycine + H2O = (6S)-5,6,7,8-tetrahydrofolate + L-serine [RHEA:15481]
  (6R)-5,10-methylene-5,6,7,8-tetrahydrofolate + D-alanine + H2O = 2-methylserine + (6S)-5,6,7,8-tetrahydrofolate [RHEA:10064]
Member: methylenetetrahydrofolate reductase (NADH) (EC 1.5.1.54); methylenetetrahydrofolate reductase [NAD(P)H] (EC 1.5.1.20). Genes: SAMN04488557_0589 (A0A1I7MWF8), SAMN04488557_4057 (A0A1I7NWR0)
  (6S)-5-methyl-5,6,7,8-tetrahydrofolate + NAD(+) = (6R)-5,10-methylene-5,6,7,8-tetrahydrofolate + NADH + H(+) [RHEA:19821]
Member: formate--tetrahydrofolate ligase (EC 6.3.4.3). Genes: fhs (SAMN04488557_0586, A0A1I7MWQ8), fhs (SAMN04488557_1341, A0A1I7N5G1), fhs (SAMN04488557_3100, A0A1I7NRS2)
  (6S)-5,6,7,8-tetrahydrofolate + formate + ATP = (6R)-10-formyltetrahydrofolate + ADP + phosphate [RHEA:20221]
Member: methenyltetrahydrofolate cyclohydrolase (EC 3.5.4.9); methylenetetrahydrofolate dehydrogenase (NADP(+)) (EC 1.5.1.5). Genes: folD (SAMN04488557_1342, A0A1I7N564), folD (SAMN04488557_3205, A0A1I7NS64)
  (6R)-5,10-methenyltetrahydrofolate + H2O = (6R)-10-formyltetrahydrofolate + H(+) [RHEA:23700]
  (6R)-5,10-methylene-5,6,7,8-tetrahydrofolate + NADP(+) = (6R)-5,10-methenyltetrahydrofolate + NADPH [RHEA:22812]
